Arginine and proline metabolism in Xenorhabdus koppenhoeferi DSM 18168
Subsystem of EMBL GEMs Xenorhabdus koppenhoeferi DSM 18168, a genome-scale metabolic model of Xenorhabdus koppenhoeferi DSM 18168. It holds 35 reactions and 33 genes.
The model file names no subsystems; reactions are grouped by the subsystem or pathway that their identifiers have in BiGG, VMH, KEGG or MetaCyc, so a group may be only a fragment of its pathway.

reaction | equation | compartment | EC | gene rule | PMID
Acetylornithine deacetylase | N2-Acetyl-L-ornithine + H2O → Acetate + Ornithine | cytosol | 3.5.1.16 | WP_092554043.1 | -
Ornithine carbamoyltransferase | Carbamoyl phosphate + Ornithine ⇌ L-Citrulline + H+ + Phosphate | cytosol | 2.1.3.3 | WP_092551357.1 | -
Argininosuccinate synthase | L-Aspartate + ATP + L-Citrulline → AMP + N(omega)-(L-Arginino)succinate + H+ + Diphosphate | cytosol | 6.3.4.5 | WP_092554052.1 or WP_092554055.1 | -
Argininosuccinate lyase | N(omega)-(L-Arginino)succinate ⇌ L-Arginine + Fumarate | cytosol | 4.3.2.1 | WP_092554055.1 | -
Arginine decarboxylase | L-Arginine + H+ → Agmatine + CO2 | cytosol | 4.1.1.19 | WP_092547396.1 or WP_092547976.1 | -
Agmatinase | Agmatine + H2O → Putrescine + Urea | cytosol | 3.5.3.11 | WP_092548495.1 | -
Putrescine Transaminase | 2-Oxoglutarate + Putrescine → 4-Aminobutanal + L-Glutamate | cytosol | 2.6.1.82 | - | -
Aminobutyraldehyde dehydrogenase | 4-Aminobutanal + H2O + NAD+ → 4-Aminobutanoate + 2 H+ + NADH | cytosol | 1.2.1.3 | WP_092548013.1 | -
4-aminobutyrate transaminase | 4-Aminobutanoate + 2-Oxoglutarate → L-Glutamate + Succinic semialdehyde | cytosol | 2.6.1.19 | WP_092548000.1 or WP_092552081.1 | -
N-acetylglutamate synthase | Acetyl-CoA + L-Glutamate → N-Acetyl-L-glutamate + CoA + H+ | cytosol | 2.3.1.1 | WP_092548178.1 or WP_092550459.1 | -
Acetylglutamate kinase | N-Acetyl-L-glutamate + ATP → N-Acetyl-L-glutamyl 5-phosphate + ADP | cytosol | 2.7.2.8 | WP_092554049.1 | -
N-acetyl-g-glutamyl-phosphate reductase | N-Acetyl-L-glutamate 5-semialdehyde + NADP+ + Phosphate ⇌ N-Acetyl-L-glutamyl 5-phosphate + H+ + NADPH | cytosol | 1.2.1.38 | WP_092554046.1 | -
Acetylornithine transaminase | N2-Acetyl-L-ornithine + 2-Oxoglutarate ⇌ N-Acetyl-L-glutamate 5-semialdehyde + L-Glutamate | cytosol | 2.6.1.11 | WP_092548930.1 or WP_092552081.1 | -
N-acetylornithine deacetylase | N-Acetyl-L-glutamate 5-semialdehyde + H2O → Acetate + L-Glutamate 5-semialdehyde | cytosol | - | WP_092554043.1 | -
L-glutamate 5-semialdehyde dehydratase (spontaneous) | L-Glutamate 5-semialdehyde → 1-Pyrroline-5-carboxylate + H+ + H2O | cytosol | - | none (spontaneous) | -
1-pyrroline-5-carboxylate dehydrogenase | 1-Pyrroline-5-carboxylate + 2 H2O + NAD+ → L-Glutamate + H+ + NADH | cytosol | 1.5.1.12 | WP_092553811.1 | -
Glutamate 5-kinase | ATP + L-Glutamate → ADP + L-Glutamate 5-phosphate | cytosol | 2.7.2.11 | WP_092551883.1 | -
Glutamate-5-semialdehyde dehydrogenase | L-Glutamate 5-phosphate + H+ + NADPH → L-Glutamate 5-semialdehyde + NADP+ + Phosphate | cytosol | 1.2.1.41 | WP_092551784.1 | -
Pyrroline-5-carboxylate reductase | 1-Pyrroline-5-carboxylate + 2 H+ + NADPH → NADP+ + L-Proline | cytosol | 1.5.1.2 | WP_092552295.1 | -
Proline dehydrogenase | FAD + L-Proline → 1-Pyrroline-5-carboxylate + FADH2 + H+ | cytosol | 1.5.99.8 | WP_092553811.1 | -
Succinate-semialdehyde dehydrogenase (NAD) | H2O + NAD+ + Succinic semialdehyde → 2 H+ + NADH + Succinate | cytosol | 1.2.1.24 | WP_092550625.1 | -
Succinate-semialdehyde dehydrogenase (NADP) | H2O + NADP+ + Succinic semialdehyde → 2 H+ + NADPH + Succinate | cytosol | 1.2.1.79 | WP_092550625.1 | -
Spermidine synthase | S-Adenosylmethioninamine + Putrescine → 5-Methylthioadenosine + H+ + Spermidine | cytosol | 2.5.1.16 | - | -
Methylthioadenosine nucleosidase | 5-Methylthioadenosine + H2O → 5-Methylthio-D-ribose + Adenine | cytosol | 3.2.2.9 | WP_092547372.1 | -
Glutathionylspermidine synthetase | ATP + Reduced glutathione + Spermidine → ADP + Glutathionylspermidine + H+ + Phosphate | cytosol | 6.3.1.8, 6.3.1.9 | WP_092553019.1 | -
Glutathionylspermidine amidase | Glutathionylspermidine + H2O → Reduced glutathione + Spermidine | cytosol | 3.5.1.-, 3.5.1.78 | WP_092553019.1 | -
Arginine succinyltransferase | L-Arginine + Succinyl-CoA → CoA + H+ + N2-Succinyl-L-arginine | cytosol | 2.3.1.109 | WP_092548927.1 | -
Succinylarginine dihydrolase | 2 H+ + 2 H2O + N2-Succinyl-L-arginine → CO2 + 2 Ammonium + N2-Succinyl-L-ornithine | cytosol | 3.5.3.23 | WP_092548921.1 or WP_092548930.1 | -
Succinylornithine transaminase | 2-Oxoglutarate + N2-Succinyl-L-ornithine → L-Glutamate + N2-Succinyl-L-glutamate 5-semialdehyde | cytosol | 2.6.1.81 | WP_092548930.1 | -
Succinylglutamic semialdehyde dehydrogenase | H2O + NAD+ + N2-Succinyl-L-glutamate 5-semialdehyde → 2 H+ + NADH + N2-Succinyl-L-glutamate | cytosol | 1.2.1.71 | WP_092548924.1 | -
Succinylglutamate desuccinylase | H2O + N2-Succinyl-L-glutamate → L-Glutamate + Succinate | cytosol | 3.5.1.96 | WP_092548918.1 | -
Adenosylmethionine decarboxylase | S-Adenosyl-L-methionine + H+ → S-Adenosylmethioninamine + CO2 | cytosol | 4.1.1.50 | WP_092547772.1 or WP_092554326.1 | -
Aminopeptidase (pro-gly) | H2O + L-Prolinylglycine → Glycine + L-Proline | cytosol | - | WP_092547575.1 or WP_092548345.1 or WP_092550154.1 | -
Arginine decarboxylase | L-Arginine + H+ → Agmatine + CO2 | periplasm | 4.1.1.19 | WP_092547396.1 | -
Carbamoyl-phosphate synthase (glutamine-hydrolysing) | 2 ATP + L-Glutamine + H2O + Bicarbonate → 2 ADP + Carbamoyl phosphate + L-Glutamate + 2 H+ + Phosphate | cytosol | 6.3.5.5 | WP_092549119.1 or WP_092549122.1 or (WP_092549119.1 and WP_092549122.1) | -